Organism: Spirodela polyrhiza
Source: MapMan bin assignment (MapMan store resource 545)

Genes assigned to this bin (1):
- spipo3g0113100

MapMan bin: Protein biosynthesis > organelle machinery > mitochondrial ribosome biogenesis > small ribosomal subunit proteome > component uS17m
Identifier: 17.6.1.3.16
Parent bin: Protein biosynthesis > organelle machinery > mitochondrial ribosome biogenesis > small ribosomal subunit proteome
